Pathway: Mycolic acid biosynthesis - Yoonia phaeophyticola
KEGG pathway yphy00074
Organism: Yoonia phaeophyticola (Prokaryotes > Bacteria > Alphaproteobacteria > Yoonia)
Genes are placed on KEGG's reference pathway by orthology. The organism may not use every step.
Class: Metabolism > Lipid metabolism

Mycolic acids are alpha-alkyl, beta-hydroxy long-chain fatty acids, which are essential components of the cell walls of mycobacteria and related bacteria such as Nocardia and Rhodococcus. The structures of mycolic acids are composed of a meromycolic chain and an alpha-branch. Functional groups and carbon chain lengths vary depending on the genus, species and strain levels of bacteria. Corynebacteria also synthesize mycolic acids, called corynomycolic acids, which are shorter and less modified than mycobacterial mycolic acids. In mycobacteria, the biosynthetic pathway starts with de novo synthesis and elongation of fatty acids by FAS I and FAS II, respectively. FAS II products undergo further elongation, desaturation and modification to produce meromycolic acids, while carboxylation of very-long-chain acyl-CoA further elongated by FAS I yields carboxyacyl-CoA (alpha-branch). Mycolic beta-ketoester formed by condensation of the activated meromycolic chain and the carboxylated acyl chain, upon reduction, leads to the mature mycolate, TMM (trehalose monomycolate). Mycolyltransferase (Ag85) then catalyzes the transfer of a mycolate from TMM to the cell wall arabinogalactan and to other TMMs to form mAGP and TDM (trehalose dimycolate), respectively.

Reactions
  Malonyl-CoA + Acyl-carrier protein => Malonyl-[acyl-carrier protein]. Malonyl-CoA + Acyl-carrier protein <=> CoA + Malonyl-[acyl-carrier protein] (R01626, EC 2.3.1.39). Catalysed by [acyl-carrier-protein] S-malonyltransferase: fabD (AABB29_15405).
  Apo-[acyl-carrier protein] => Acyl-carrier protein. CoA + Apo-[acyl-carrier protein] <=> Adenosine 3',5'-bisphosphate + Acyl-carrier protein (R01625, EC 2.7.8.7). Catalysed by holo-[acyl-carrier protein] synthase: acpS (AABB29_05915).

Other genes on the map
  AABB29_11740: acyl carrier protein [K02078]
  AABB29_15395: acyl carrier protein [K02078]

Compounds on the reference map, across all species
Acetyl-CoA; D-Glucose; Malonyl-CoA; Acyl-carrier protein; alpha,alpha-Trehalose; Malonyl-[acyl-carrier protein]; Long-chain acyl-CoA; Apo-[acyl-carrier protein]; Long-chain acyl-[acyl-carrier protein]; Very-long-chain acyl-CoA; Glucose monomycolate; Very-long-chain alpha-carboxyacyl-CoA; Long-chain 3-oxoacyl-[acyl-carrier protein]; Long-chain (3R)-3-hydroxyacyl-[acyl-carrier protein]; Long-chain trans-2-enoyl-[acyl-carrier protein]; Very-long-chain acyl-[acyl-carrier protein]; Very-long-chain 3-oxoacyl-[acyl-carrier protein]; Very-long-chain (3R)-3-hydroxyacyl-[acyl-carrier protein]; Very-long-chain trans-2-enoyl-[acyl-carrier protein]; Ultra-long-chain mono-unsaturated acyl-[acyl-carrier protein]; Ultra-long-chain mono-unsaturated 3-oxo-fatty acyl-[acyl-carrier protein]; Ultra-long-chain mono-unsaturated (3R)-3-hydroxyacyl-[acyl-carrier protein]; Ultra-long-chain mono-unsaturated trans-2-enoyl-[acyl-carrier protein]; Ultra-long-chain di-unsaturated acyl-[acyl-carrier protein]; Ultra-long-chain di-unsaturated 3-oxo-fatty acyl-[acyl-carrier protein]; Ultra-long-chain di-unsaturated (3R)-3-hydroxyacyl-[acyl-carrier protein]; Ultra-long-chain di-unsaturated trans-2-enoyl-[acyl-carrier protein]; Meromycolic acid; Meromycoloyl-[acp Pks13]; Trehalose mycolic-beta-ketoester; Trehalose monomycolate; Trehalose dimycolate; Mycolic acid; mAGP

Related pathways
  Fatty acid biosynthesis; Starch and sucrose metabolism
